Pathway: Flagellar assembly - Acidaminococcus fermentans
KEGG pathway afn02040
Organism: Acidaminococcus fermentans (Prokaryotes > Bacteria > other Bacillota > Acidaminococcus)
Genes are placed on KEGG's reference pathway by orthology. The organism may not use every step.
Class: Cellular Processes > Cell motility

[Genes]
  Acfer_1262: OmpA/MotB domain protein [K02557]
  Acfer_1781: RNA polymerase, sigma 70 subunit, RpoD subfamily [K03086]
  Acfer_2062: RNA polymerase, sigma 54 subunit, RpoN [K03092]
